GDP-L-fucose biosynthesis via de novo pathway in Desulfobotulus alkaliphilus

Class: Nucleotide-sugar biosynthesis. Proteins placed by automatic annotation (unreviewed entries).

Sub-pathway: GDP-L-fucose from GDP-alpha-D-mannose
Step 2 of 2: GDP-L-fucose synthase (EC 1.1.1.271). Genes: fcl (LZ24_03253, A0A562R2R8)
  GDP-beta-L-fucose + NADP(+) = GDP-4-dehydro-alpha-D-rhamnose + NADPH + H(+) [RHEA:18885]
